9646 (GEMsforTrophicLevels): Phosphatidylinositol phosphate metabolism
Organism: Ailuropoda melanoleuca
18 reactions and 20 genes.

reaction | equation | compartment | EC | gene rule | PMID
M4BET2er: M4B Phosphoethanolaminyl Transferase, Endoplasmic Reticulum | mem2emgacpail heparan sulfate + PE-LD pool → 1,2-diacylglycerol-LD-PE pool + Mannosyl-3-(Phosphoethanolaminyl-Mannosyl)-Glucosaminyl-Acylphosphatidylinositol (M4A)) | endoplasmic reticulum | - | PIGF | 15208306, 15632136
M4ATAer: M4A Transamidase, Endoplasmic Reticulum | glycophosphatidylinositol-(GPI)-anchored-protein-precursor + Mannosyl-3-(Phosphoethanolaminyl-Mannosyl)-Glucosaminyl-Acylphosphatidylinositol (M4A)) → gpi_sig + Mannosyl-3-(Phosphoethanolaminyl-Mannosyl)-Glucosaminyl-Acylphosphatidylinositol-Protein (M4A) | endoplasmic reticulum | 1.4.3.14 | PIGS and GPAA1 and PIGK and PIGU | 10727241, 11483512, 12802054, 15208306, 9356492, 9468317
RE1447N: Phosphatidylinositol-3,4-Bisphosphate 4-Phosphatase | H2O + phosphatidylinositol-4,5-bisphosphate ⇌ 1-phosphatidyl-1D-myo-inositol-5-phosphate + Pi | nucleus | 3.1.3.66 | - | 11756679, 7556092, 7567999, 9295334, 9356448
RE1448N: Phosphatidylinositol-3,4,5-Trisphosphate 3-Phosphatase | 1-phosphatidyl-1D-myo-inositol-5-phosphate + H2O → PI pool + Pi | nucleus | 3.1.3.67 | - | 7556092, 9367831
RE2973N: Phosphatidylinositol 3-Kinase | 1-phosphatidyl-1D-myo-inositol-5-phosphate + ATP → ADP + H+ + phosphatidylinositol-3,5-bisphosphate | nucleus | 2.7.1.137 | (PIK3C2B and PIK3C2A) or PIK3C2G | 10358929, 11493657, 9043658, 9211928
RE2972G: 1-Phosphatidylinositol 4-Kinase | 1-phosphatidyl-1D-myo-inositol-5-phosphate + ATP → ADP + H+ + phosphatidylinositol-4,5-bisphosphate | Golgi apparatus | 2.7.1.67 | PI4KB or PI4KA | 10358929, 11493657, 7961848, 9211928
RE2972R: Phosphatidylinositol 3-Kinase | 1-phosphatidyl-1D-myo-inositol-5-phosphate + ATP → ADP + H+ + phosphatidylinositol-4,5-bisphosphate | endoplasmic reticulum | 2.7.1.137 | PI4KB or PI4KA | 10358929, 11493657, 9043658, 9211928
RE2974G: 1-Phosphatidylinositol-4-Phosphate 5-Kinase | ATP + 1-phosphatidyl-1D-myo-inositol-3-phosphate → ADP + H+ + phosphatidylinositol-3,5-bisphosphate | Golgi apparatus | 2.7.1.68 | PIP5K1A or PIP5K1C or PIP5K1B | 10231032, 10358929, 11493657, 9211928
RE1957G: 1-Phosphatidylinositol-4-Phosphate 5-Kinase | ATP + phosphatidylinositol-3,5-bisphosphate → ADP + H+ + phosphatidylinositol-3,4,5-trisphosphate | Golgi apparatus | 2.7.1.68 | PIP5K1A or PIP5K1C or PIP5K1B | 10231032, 10358929, 11493657, 9211928
RE2974N: 1-Phosphatidylinositol-4-Phosphate 5-Kinase | 1-phosphatidyl-1D-myo-inositol-3-phosphate + ATP → ADP + H+ + phosphatidylinositol-3,5-bisphosphate | nucleus | 2.7.1.68 | - | 10231032, 10358929, 11493657, 9211928
RE2974R: 1-Phosphatidylinositol-4-Phosphate 5-Kinase | 1-phosphatidyl-1D-myo-inositol-3-phosphate + ATP → ADP + H+ + phosphatidylinositol-3,5-bisphosphate | endoplasmic reticulum | 2.7.1.68 | PIP4K2B or PIP4K2C or PIP4K2A | 10231032, 10358929, 11493657, 9211928
RE1957R: 1-Phosphatidylinositol-4-Phosphate 5-Kinase | ATP + phosphatidylinositol-3,5-bisphosphate → ADP + H+ + phosphatidylinositol-3,4,5-trisphosphate | endoplasmic reticulum | 2.7.1.68 | PIP4K2B or PIP4K2C or PIP4K2A | 10231032, 10358929, 11493657, 9211928
RE3268R: Phosphatidylinositol-3,4,5-Trisphosphate 3-Phosphatase | H2O + phosphatidylinositol-3,4,5-trisphosphate ⇌ phosphatidylinositol-3,5-bisphosphate + Pi | endoplasmic reticulum | 3.1.3.67 | LOC100471847 | 7556092
RE3273C: Phospholipase D | H2O + PI pool → H+ + inositol + phosphatidate-LD-PI pool | cytosol | 3.1.4.4 | PLD2 | 3135804
RE3273G: Phospholipase D | H2O + PI pool → H+ + inositol + phosphatidate-LD-PI pool | Golgi apparatus | 3.1.4.4 | PLD1 | 3135804
RE3273R: Phospholipase D | H2O + PI pool → H+ + inositol + phosphatidate-LD-PI pool | endoplasmic reticulum | 3.1.4.4 | PLD1 | 3135804
RE1447M: Phosphatidylinositol-3,4-Bisphosphate 4-Phosphatase | H2O + phosphatidylinositol-4,5-bisphosphate ⇌ Pi + 1-phosphatidyl-1D-myo-inositol-5-phosphate | mitochondria | 3.1.3.66 | OXSM | 11756679, 7556092, 7567999, 9295334, 9356448
RE2972M: 1-Phosphatidylinositol 4-Kinase | ATP + 1-phosphatidyl-1D-myo-inositol-5-phosphate → ADP + H+ + phosphatidylinositol-4,5-bisphosphate | mitochondria | 2.7.1.67 | PI4KB or PI4KA | 10358929, 11493657, 7961848, 9211928